Pathway: O-Antigen nucleotide sugar biosynthesis - Runella sp. SP2
KEGG pathway rup00541
Organism: Runella sp. SP2 (Prokaryotes > Bacteria > Bacteroidota > Runella)
The steps and any description are KEGG's general ones. This genome's genes are matched to them by orthology.
Class: Metabolism > Glycan biosynthesis and metabolism

[dTDP-L-Rha biosynthesis, Glc-1P => dTDP-L-Rha (module M00793, complete in this genome)]
Step 1: D-Glucose 1-phosphate => dTDP-glucose. dTTP + D-Glucose 1-phosphate <=> Diphosphate + dTDP-glucose (R02328, EC 2.7.7.24). Catalysed by glucose-1-phosphate thymidylyltransferase: rfbA (DTQ70_24900).
Step 2: dTDP-glucose => dTDP-4-oxo-6-deoxy-D-glucose. dTDP-glucose <=> dTDP-4-oxo-6-deoxy-D-glucose + H2O (R06513, EC 4.2.1.46). Catalysed by dTDP-glucose 4,6-dehydratase: rfbB (DTQ70_19845), DTQ70_05060.
Step 3: dTDP-4-oxo-6-deoxy-D-glucose <=> dTDP-4-dehydro-beta-L-rhamnose (R06514, EC 5.1.3.13). Catalysed by dTDP-4-dehydrorhamnose 3,5-epimerase: rfbC (DTQ70_11750), DTQ70_00575, DTQ70_02670.
Step 4: dTDP-4-dehydro-beta-L-rhamnose => dTDP-L-rhamnose. dTDP-L-rhamnose + NADP+ <=> dTDP-4-dehydro-beta-L-rhamnose + NADPH + H+ (R02777, EC 1.1.1.133). Catalysed by dTDP-4-dehydrorhamnose reductase: DTQ70_08315.

[GDP-D-Rha4N biosynthesis, Fru-6P => GDP-D-Rha4N (module M01006, complete in this genome)]
Step 1: D-Fructose 6-phosphate => D-Mannose 6-phosphate. D-Mannose 6-phosphate <=> D-Fructose 6-phosphate (R00772, EC 5.3.1.8). Catalysed by mannose-6-phosphate isomerase: DTQ70_18745.
Step 2: D-Mannose 6-phosphate <=> D-Mannose 1-phosphate (R01818, EC 5.4.2.8). Catalysed by phosphomannomutase: glmM (DTQ70_23955).
Step 3: D-Mannose 1-phosphate <=> GDP-mannose. GTP + D-Mannose 1-phosphate <=> Diphosphate + GDP-mannose (R00885, EC 2.7.7.13). Catalysed by mannose-1-phosphate guanylyltransferase: DTQ70_24035, DTQ70_05975.
Step 4: GDP-mannose => GDP-4-dehydro-6-deoxy-D-mannose. GDP-mannose <=> GDP-4-dehydro-6-deoxy-D-mannose + H2O (R00888, EC 4.2.1.47). Catalysed by GDPmannose 4,6-dehydratase: gmd (DTQ70_25635), gmd (DTQ70_05965).
Step 5: GDP-4-dehydro-6-deoxy-D-mannose => GDP-4-amino-4,6-dideoxy-alpha-D-mannose. GDP-4-amino-4,6-dideoxy-alpha-D-mannose + 2-Oxoglutarate <=> GDP-4-dehydro-6-deoxy-D-mannose + L-Glutamate (R10460, EC 2.6.1.102). Catalysed by perosamine synthetase: DTQ70_24995, DTQ70_02880, DTQ70_03725.

[UDP-GalNAcA biosynthesis, UDP-GlcNAc => UDP-GalNAcA (module M01036, partly present)]
Step 1: UDP-N-acetyl-alpha-D-glucosamine => UDP-N-acetyl-2-amino-2-deoxy-D-glucuronate. UDP-N-acetyl-alpha-D-glucosamine + 2 NAD+ + H2O <=> UDP-N-acetyl-2-amino-2-deoxy-D-glucuronate + 2 NADH + 2 H+ (R00421, EC 1.1.1.136). Catalysed by UDP-N-acetyl-D-glucosamine/UDP-N-acetyl-D-galactosamine dehydrogenase: DTQ70_28210.
Step 2: UDP-N-acetyl-2-amino-2-deoxy-D-glucuronate <=> UDP-N-acetyl-D-galactosaminuronic acid. Reaction R08706. No gene is listed for this step.
Step 3: From the substrate of step 1: UDP-N-acetyl-alpha-D-glucosamine => UDP-N-acetyl-D-galactosamine. Reaction R00418. No gene is listed for this step.
Step 4: UDP-N-acetyl-D-galactosamine => UDP-N-acetyl-D-galactosaminuronic acid. UDP-N-acetyl-D-galactosamine + 2 NAD+ + H2O <=> UDP-N-acetyl-D-galactosaminuronic acid + 2 NADH + 2 H+ (R06894, EC 1.1.1.-). Catalysed by UDP-N-acetyl-D-glucosamine/UDP-N-acetyl-D-galactosamine dehydrogenase: DTQ70_28210.

[Further reactions]
  UDP-N-acetyl-alpha-D-glucosamine => UDP-2-acetamido-2,6-dideoxy-beta-L-arabino-hexos-4-ulose. UDP-N-acetyl-alpha-D-glucosamine <=> UDP-2-acetamido-2,6-dideoxy-beta-L-arabino-hexos-4-ulose + H2O (R09697, EC 4.2.1.115). Catalysed by UDP-N-acetylglucosamine 4,6-dehydratase: pseB (DTQ70_19090).
  UDP-glucose => UDP-glucuronate. UDP-glucose + H2O + 2 NAD+ <=> UDP-glucuronate + 2 NADH + 2 H+ (R00286, EC 1.1.1.22). Catalysed by UDPglucose 6-dehydrogenase: DTQ70_05055.
  Pseudaminic acid => CMP-pseudaminic acid. Pseudaminic acid + CTP <=> CMP-pseudaminic acid + Diphosphate (R09843, EC 2.7.7.81). Catalysed by pseudaminic acid cytidylyltransferase: pseF (DTQ70_19105).
  CDP-3,6-dideoxy-D-glucose <=> CDP-3,6-dideoxy-D-mannose (R04266, EC 5.1.3.10). Catalysed by CDP-paratose 2-epimerase: DTQ70_20665, DTQ70_25350.
  GDP-4-dehydro-6-deoxy-D-mannose => GDP-L-fucose. GDP-L-fucose + NADP+ <=> GDP-4-dehydro-6-deoxy-D-mannose + NADPH + H+ (R05692, EC 1.1.1.271). Catalysed by GDP-L-fucose synthase: DTQ70_26480.
  UDP-N-acetyl-alpha-D-glucosamine <=> UDP-N-acetyl-D-mannosamine (R00420, EC 5.1.3.14). Catalysed by UDP-N-acetylglucosamine 2-epimerase (non-hydrolysing): DTQ70_10000, DTQ70_19830.
  D-Glucose 1-phosphate <=> UDP-glucose. UTP + D-Glucose 1-phosphate <=> Diphosphate + UDP-glucose (R00289, EC 2.7.7.9). Catalysed by UTP--glucose-1-phosphate uridylyltransferase: galU (DTQ70_18630).

[Other genes on the map]
  galE (DTQ70_19850): UDP-glucose 4-epimerase GalE [K01784; EC 5.1.3.2]
  glf (DTQ70_28215): UDP-galactopyranose mutase [K01854; EC 5.4.99.9]
  DTQ70_06090: SDR family NAD(P)-dependent oxidoreductase [K08679; EC 5.1.3.6]

[Modules complete in this genome]
  ADP-LDmanHep biosynthesis, sedoheptulose-7P => ADP-LDmanHep (M00064)
  dTDP-L-Rha biosynthesis, Glc-1P => dTDP-L-Rha (M00793)
  GDP-L-Fuc biosynthesis, GDP-Man => GDP-L-Fuc (M01016)
  GDP-D-Rha4N biosynthesis, Fru-6P => GDP-D-Rha4N (M01006)
